Triacylglycerol biosynthesis in Roseateles chitinivorans

Class: Glycerolipid metabolism. Proteins placed by automatic annotation (unreviewed entries).

Member: diacylglycerol O-acyltransferase (EC 2.3.1.20). Genes: CS062_07510 (A0A2G9CBI2)
  an acyl-CoA + a 1,2-diacyl-sn-glycerol = a triacyl-sn-glycerol + CoA [RHEA:10868]
